# RNA biosynthesis > DNA-dependent RNA polymerase (Pol) complexes > Pol I-V shared regulatory components > subunit 3

Organism: Brassica napus
Source: MapMan bin assignment (PLAZA 5.0)

Genes assigned to this bin (4):
C09p12730, A09p10760, A07p05280, C07p08400

Identifier: 15.1.6.1
Parent bin: RNA biosynthesis > DNA-dependent RNA polymerase (Pol) complexes > Pol I-V shared regulatory components
